Minicystis-rosea (paromita98/RECONSTRUCTION-OF-GENOME-SCALE-METABOLIC-MODEL): L-lysine biosynthesis III
Organism: Minicystis rosea
6 reactions and 4 genes.

reaction | equation | compartment | EC | gene rule | PMID
rxn00313_c0: meso-2,6-diaminoheptanedioate carboxy-lyase (L-lysine-forming) | H+ + meso-2,6-Diaminopimelate → CO2 + L-Lysine | cytosol | 4.1.1.20 | - | -
rxn00337_c0: ATP:L-aspartate 4-phosphotransferase | ATP + L-Aspartate ⇌ ADP + 4-Phospho-L-aspartate | cytosol | 2.7.2.4 | NZ_CP016211_1_12417409_12418599 or NZ_CP016211_1_13410437_13409253 | -
rxn01643_c0: L-Aspartate-4-semialdehyde:NADP+ oxidoreductase (phosphorylating) | Phosphate + NADP + L-Aspartate4-semialdehyde ⇌ H+ + NADPH + 4-Phospho-L-aspartate | cytosol | 1.2.1.11 | NZ_CP016211_1_3671953_3672906 | -
rxn01644_c0: L-Aspartate-4-semialdehyde hydro-lyase (adding pyruvate and cyclizing) | Pyruvate + L-Aspartate4-semialdehyde → H+ + H2O + (2S,4S)-4-Hydroxy-2,3,4,5-tetrahydrodipicolinate | cytosol | 4.3.3.7, 4.2.1.52 | NZ_CP016211_1_11414777_11413920 | -
rxn02928_c0: 2,3,4,5-Tetrahydrodipicolinate:NAD+ oxidoreductase | H+ + NADH + (2S,4S)-4-Hydroxy-2,3,4,5-tetrahydrodipicolinate → H2O + NAD + tetrahydrodipicolinate | cytosol | 1.17.1.8, 1.3.1.26 | - | -
rxn02929_c0: 2,3,4,5-Tetrahydrodipicolinate:NADP+ oxidoreductase | H+ + NADPH + (2S,4S)-4-Hydroxy-2,3,4,5-tetrahydrodipicolinate → H2O + NADP + tetrahydrodipicolinate | cytosol | 1.17.1.8, 1.3.1.26 | - | -